# Homologous recombination - Arthrobacter caoxuetaonis
KEGG pathway acao03440
Organism: Arthrobacter caoxuetaonis (Prokaryotes > Bacteria > Actinomycetota > Arthrobacter)
Genes are placed on KEGG's reference pathway by orthology. The organism may not use every step.
Class: Genetic Information Processing > Replication and repair

## Genes
ssb (NF551_10005): single-stranded DNA-binding protein [K03111]
NF551_16310: single-stranded DNA-binding protein [K03111]
recF (NF551_00020): DNA replication/repair protein RecF [K03629]
recO (NF551_08905): DNA repair protein RecO [K03584]
recR (NF551_01110): recombination mediator RecR [K06187]
recA (NF551_06065): recombinase RecA [K03553]
polA (NF551_08155): DNA polymerase I [K02335; EC 2.7.7.7]
ruvA (NF551_09425): Holliday junction branch migration protein RuvA [K03550]
ruvC (NF551_09430): crossover junction endodeoxyribonuclease RuvC [K01159; EC 3.1.21.10]
recG (NF551_10420): ATP-dependent DNA helicase RecG [K03655; EC 5.6.2.4]
dnaE (NF551_06825): DNA polymerase III subunit alpha [K02337; EC 2.7.7.7]
NF551_18130: PHP domain-containing protein [K02337; EC 2.7.7.7]
dnaN (NF551_00010): DNA polymerase III subunit beta [K02338; EC 2.7.7.7]
holA (NF551_09000): DNA polymerase III subunit delta [K02340; EC 2.7.7.7]
NF551_02365: DNA polymerase III subunit delta' [K02341; EC 2.7.7.7]
NF551_10975: exonuclease domain-containing protein [K02342; EC 2.7.7.7]
NF551_17115: 3'-5' exonuclease [K02342; EC 2.7.7.7]
NF551_18105: exonuclease domain-containing protein [K02342; EC 2.7.7.7]
NF551_09095: primosomal protein N' [K04066; EC 5.6.2.4]
